UDP-alpha-D-glucuronate biosynthesis in Rickettsia tamurae subsp. buchneri

Class: Nucleotide-sugar biosynthesis. Proteins placed by automatic annotation (unreviewed entries).

Sub-pathway: UDP-alpha-D-glucuronate from UDP-alpha-D-glucose
Step 1 of 1: UDP-glucose 6-dehydrogenase (EC 1.1.1.22). Genes: ywqF (REISMN_04965, A0A8E1BZR9)
  UDP-alpha-D-glucose + 2 NAD(+) + H2O = UDP-alpha-D-glucuronate + 2 NADH + 3 H(+) [RHEA:23596]
